DNA IR-double strand breaks and cellular response via ATM (part 2 of 3)
Organism: Canis familiaris. WikiPathways WP3959.
This pathway was inferred from Homo sapiens pathway WP3959.gpml (WP3959_r141129) with a 88.0% conversion rate.
Classified as: disease of cellular proliferation; altered double-strand DNA repair pathway; altered programmed cell death pathway; pathway pertinent to DNA replication and repair, cell cycle, maintenance of genomic integrity, RNA and protein biosynthesis

- Goodhead DT (1994) Initial events in the cellular effects of ionizing radiations: clustered damage in DNA. Int J Radiat Biol. PMID 7905912
- Kao J et al. (2006) gamma-H2AX as a therapeutic target for improving the efficacy of radiation therapy. Curr Cancer Drug Targets. PMID 16712457
- Yuan ZM et al. (1997) Regulation of DNA damage-induced apoptosis by the c-Abl tyrosine kinase. Proc Natl Acad Sci USA. PMID 9037071
- Wright RH et al. (2016) ADP-ribose-derived nuclear ATP synthesis by NUDIX5 is required for chromatin remodeling. Science. PMID 27257257
- Lee Bi BI et al. (2002) Molecular interactions of human Exo1 with DNA. Nucleic Acid Res. PMID 11842105
- Sedukhina A et al. (2012) [BRCA1 and DNA damage response]. Seikagaku. PMID 22991823
- Porazinski S et al. (2015) YAP is essential for tissue tension to ensure vertebrate 3D body shape. Nature. PMID 25778702
- Doil C et al. (2009) RNF168 binds and amplifies ubiquitin conjugates on damaged chromosomes to allow accumulation of repair proteins. Cell. PMID 19203579
- Tewari M et al. (1995) Yama/CPP32 beta, a mammalian homolog of CED-3, is a CrmA-inhibitable protease that cleaves the death substrate poly(ADP-ribose) polymerase. Cell. PMID 7774019
- Yuan S et al. (2013) Changes in Apaf-1 conformation that drive apoptosome assembly. Biochemistry. PMID 23521171
- Levkau B et al. (1998) Cleavage of p21Cip1/Waf1 and p27Kip1 mediates apoptosis in endothelial cells through activation of Cdk2: role of a caspase cascade. Mol Cell. PMID 9660939
- Riches LC et al. (2008) Early events in the mammalian response to DNA double-strand breaks. Mutagenesis. PMID 18644834
- Hahnfeldt P et al. (1992) Evolution of DNA damage in irradiated cells. J Math Biol. PMID 1578192
- Lou Z et al. (2004) MDC1 regulates DNA-PK autophosphorylation in response to DNA damage. J Biol Chem. PMID 15377652
- Bhattacharya A et al. (2000) Characterization of the biochemical properties of the human Upf1 gene product that is involved in nonsense-mediated mRNA decay. RNA. PMID 10999600
- Sun Y et al. (2007) DNA damage-induced acetylation of lysine 3016 of ATM activates ATM kinase activity. Mol Cell Biol. PMID 17923702
- Slee EA et al. (1999) Ordering the cytochrome c-initiated caspase cascade: hierarchical activation of caspases-2, -3, -6, -7, -8, and -10 in a caspase-9-dependent manner. J Cell Biol. PMID 9922454
- Vasileva A et al. (2013) The DNA damage checkpoint protein RAD9A is essential for male meiosis in the mouse. J Cell Sci. PMID 23788429
- Lavin MF et al. (2015) ATM-Dependent Phosphorylation of All Three Members of the MRN Complex: From Sensor to Adaptor. Biomolecules. PMID 26512707
- Liu Q et al. (2000) Chk1 is an essential kinase that is regulated by Atr and required for the G(2)/M DNA damage checkpoint. Genes Dev. PMID 10859164
- Squatrito M et al. (2006) Tip60 in DNA damage response and growth control: many tricks in one HAT. Trends Cell Biol. PMID 16904321
- Tompkins VS et al. (2007) A novel nuclear interactor of ARF and MDM2 (NIAM) that maintains chromosomal stability. J Biol Chem. PMID 17110379
- Iwabuchi K et al. (2003) Potential role for 53BP1 in DNA end-joining repair through direct interaction with DNA. J Biol Chem. PMID 12824158
- Aguilar-Quesada R et al. (2007) Interaction between ATM and PARP-1 in response to DNA damage and sensitization of ATM deficient cells through PARP inhibition. BMC Mol Biol. PMID 17459151
- Pannicke U et al. (2004) Functional and biochemical dissection of the structure-specific nuclease ARTEMIS. EMBO J. PMID 15071507
- Chen G et al. (1996) The product of the ATM gene is a 370-kDa nuclear phosphoprotein. J Biol Chem. PMID 8969240
- Khanna KK et al. (1993) Ionizing radiation and UV induction of p53 protein by different pathways in ataxia-telangiectasia cells. Oncogene. PMID 8247533
- Richard DJ et al. (2008) Single-stranded DNA-binding protein hSSB1 is critical for genomic stability. Nature. PMID 18449195
- Finn K et al. (2012) Eukaryotic DNA damage checkpoint activation in response to double-strand breaks. Cell Mol Life Sci. PMID 22083606
- van Steensel B et al. (1998) TRF2 protects human telomeres from end-to-end fusions. Cell. PMID 9476899
- Wang K et al. (1996) BID: a novel BH3 domain-only death aponist. Genes Dev.. PMID 8918887
- Liebl J et al. (2010) Cyclin-dependent kinase 5 regulates endothelial cell migration and angiogenesis. J Biol Chem. PMID 20826806
- Haince JF et al. (2007) Ataxia telangiectasia mutated (ATM) signaling network is modulated by a novel poly(ADP-ribose)-dependent pathway in the early response to DNA-damaging agents. J Biol Chem. PMID 17428792
- Adams JM (2003) Ways of dying: multiple pathways to apoptosis. Genes Dev. PMID 14561771
- Firsanov DV et al. (2011) H2AX phosphorylation at the sites of DNA double-strand breaks in cultivated mammalian cells and tissues. Clin Epigenetics. PMID 22704343
- Zhao B et al. (2007) Inactivation of YAP oncoprotein by the Hippo pathway is involved in cell contact inhibition and tissue growth control. Genes Dev. PMID 17974916
- Vilenchik MM et al. (2003) Endogenous DNA double-strand breaks: production, fidelity of repair, and induction of cancer. Proc Natl Acad Sci U S A. PMID 14566050
- Almendral JM et al. (1987) Cloning and sequence of the human nuclear protein cyclin: homology with DNA-binding proteins. Proc Natl Acad Sci USA. PMID 2882507
- Poyurovsky MV et al. (2010) The C terminus of p53 binds the N-terminal domain of MDM2. Nat Struct Mol Biol. PMID 20639885
- Sherr CJ (2006) Divorcing ARF and p53: an unsettled case. Nat Rev Cancer. PMID 16915296
- Watrin E et al. (2009) The cohesin complex is required for the DNA damage-induced G2/M checkpoint in mammalian cells. EMBO J. PMID 19629043
- Renshaw SA et al. (2004) Three novel Bid proteins generated by alternative splicing of the human Bid gene. J Biol Chem. PMID 14583606
- Iyer RR et al. (2006) DNA mismatch repair: functions and mechanisms. Chem Rev. PMID 16464007
- Kampinga HH et al. (2005) DNA double strand breaks do not play a role in heat-induced cell killing. Cancer Res. PMID 16288057
- Terret ME et al. (2009) Cohesin acetylation speeds the replication fork. Nature. PMID 19907496
- Post S et al. (2001) Phosphorylation of serines 635 and 645 of human Rad17 is cell cycle regulated and is required for G(1)/S checkpoint activation in response to DNA damage. Proc Natl Acad Sci U S A. PMID 11687627
- Graves PR et al. (2000) The Chk1 protein kinase and the Cdc25C regulatory pathways are targets of the anticancer agent UCN-01. J Biol Chem. PMID 10681541
- Nicholson DW et al. (1995) Identification and inhibition of the ICE/CED-3 protease necessary for mammalian apoptosis. Nature. PMID 7596430
- Mittl PR et al. (1997) Structure of recombinant human CPP32 in complex with the tetrapeptide acetyl-Asp-Val-Ala-Asp fluoromethyl ketone. J Biol Chem. PMID 9045680
- Bratton SB et al. (2001) Caspase-3 cleaves Apaf-1 into an approximately 30 kDa fragment that associates with an inappropriately oligomerized and biologically inactive approximately 1.4 MDa apoptosome complex. Cell Death Differ. PMID 11550094
- Ellis NA et al. (1995) The Bloom's syndrome gene product is homologous to RecQ helicases. Cell. PMID 7585968
- Wang X et al. (2006) Phosphorylation of HSF1 by MAPK-activated protein kinase 2 on serine 121, inhibits transcriptional activity and promotes HSP90 binding. J Biol Chem. PMID 16278218
- Levy D et al. (2008) Yap1 phosphorylation by c-Abl is a critical step in selective activation of proapoptotic genes in response to DNA damage. Mol Cell. PMID 18280240
- de Jager M et al. (2001) Human Rad50/Mre11 is a flexible complex that can tether DNA ends. Mol Cell. PMID 11741547
- Gilmore-Hebert M et al. (2010) Interactions of ErbB4 and Kap1 connect the growth factor and DNA damage response pathways. Mol Cancer Res. PMID 20858735
- Price A (1993) The repair of ionising radiation-induced damage to DNA. Semin Cancer Biol. PMID 8513149
- Falck J et al. (2001) The ATM-Chk2-Cdc25A checkpoint pathway guards against radioresistant DNA synthesis. Nature. PMID 11298456
- Pichierri P et al. (2004) The DNA crosslink-induced S-phase checkpoint depends on ATR-CHK1 and ATR-NBS1-FANCD2 pathways. EMBO J. PMID 14988723
- Zhang J. (2013) The role of BRCA1 in homologous recombination repair in response to replication stress: significance in tumorigenesis and cancer therapy. Cell Biosci. PMID 23388117
- Castro E et al. (2012) The role of BRCA1 and BRCA2 in prostate cancer. Asian J Androl. PMID 22522501
- Stewart GS et al. (2003) MDC1 is a mediator of the mammalian DNA damage checkpoint. Nature. PMID 12607005
- Suzuki K et al. (1999) Recruitment of ATM protein to double strand DNA irradiated with ionizing radiation. J Biol Chem. PMID 10464290
- Gozdecka M et al. (2012) The roles of ATF2 (activating transcription factor 2) in tumorigenesis. Biochem Soc Trans. PMID 22260696
- Ward JF (1991) DNA damage and repair. Basic Life Sci. PMID 1811480
- Ryu MJ et al. (2006) Direct interaction between cohesin complex and DNA replication machinery. Biochem Biophys Res Commun. PMID 16438930
- Lehman AR et al. (1977) The production and repair of double strand breaks in cells from normal humans and from patients with ataxia telangiectasia. Biochim Biophys Acta. PMID 831811
- Ou YH et al. (2005) p53 C-terminal phosphorylation by CHK1 and CHK2 participates in the regulation of DNA-damage-induced C-terminal acetylation. Mol Biol Cell. PMID 15659650
- Chen K et al. (2007) Polymorphic TP53BP1 and TP53 gene interactions associated with risk of squamous cell carcinoma of the head and neck. Clin Cancer Res. PMID 17634560
- Holmberg CI et al. (2001) Phosphorylation of serine 230 promotes inducible transcriptional activity of heat shock factor 1. EMBO J. PMID 11447121
- Guo Y et al. (2001) Evidence for a mechanism of repression of heat shock factor 1 transcriptional activity by a multichaperone complex. J Biol Chem. PMID 11583998
- Moroni MC et al. (2001) Apaf-1 is a transcriptional target for E2F and p53. Nat. Cell Biol.. PMID 11389439
- Sapountzi V et al. (2006) Cellular functions of TIP60. Int J Biochem Cell Biol. PMID 16698308
- Flaman JM et al. (1996) The human tumour suppressor gene p53 is alternatively spliced in normal cells. Oncogene. PMID 8632903
- Itahana K et al. (2003) Tumor suppressor ARF degrades B23, a nucleolar protein involved in ribosome biogenesis and cell proliferation. Mol Cell. PMID 14636574
- Gatei M et al. (2001) Ataxia telangiectasia mutated (ATM) kinase and ATM and Rad3 related kinase mediate phosphorylation of Brca1 at distinct and overlapping sites. In vivo assessment using phospho-specific antibodies. J Biol Chem. PMID 11278964
- Swanton E et al. (1999) Human rabaptin-5 is selectively cleaved by caspase-3 during apoptosis. J Biol Chem. PMID 10608812
- Liang H et al. (2004) Genomic organisation of the human MDM2 oncogene and relationship to its alternatively spliced mRNAs. Gene. PMID 15315825
- Potts PR et al. (2006) Human SMC5/6 complex promotes sister chromatid homologous recombination by recruiting the SMC1/3 cohesin complex to double-strand breaks. EMBO J. PMID 16810316
- Honda R et al. (1997) Oncoprotein MDM2 is a ubiquitin ligase E3 for tumor suppressor p53. FEBS Lett. PMID 9450543
- Cartron PF et al. (2004) The first alpha helix of Bax plays a necessary role in its ligand-induced activation by the BH3-only proteins Bid and PUMA. Mol Cell. PMID 15574335
- Caestecker KW et al. (2013) The role of BRCA1 in DNA double-strand repair: past and present. Exp Cell Res. PMID 23200932
- Kumagai A et al. (2000) Claspin, a novel protein required for the activation of Chk1 during a DNA replication checkpoint response in Xenopus egg extracts. Mol Cell. PMID 11090622
- Hisanaga S et al. (2010) Regulation and role of cyclin-dependent kinase activity in neuronal survival and death. J Neurochem. PMID 21044075
- Ma Y et al. (2005) The Artemis:DNA-PKcs endonuclease cleaves DNA loops, flaps, and gaps. DNA Repair (Amst). PMID 15936993
- Song MS et al. (2008) The tumour suppressor RASSF1A promotes MDM2 self-ubiquitination by disrupting the MDM2-DAXX-HAUSP complex. EMBO J. PMID 18566590
- Nakamura AJ et al. (2010) The complexity of phosphorylated H2AX foci formation and DNA repair assembly at DNA double-strand breaks. Cell Cycle. PMID 20046100
- Shaul Y et al. (2005) Role of c-Abl in the DNA damage stress response. Cell Res. PMID 15686624
- Karlsson KH et al. (2007) Extensive ssDNA end formation at DNA double-strand breaks in non-homologous end-joining deficient cells during the S phase. BMC Mol Biol. PMID 17963495
- Kito K et al. (1999) Identification of novel isoforms of human RAD52. Biochim Biophys Acta. PMID 10673031
- Wechsler T et al. (2004) DNA-PKcs function regulated specifically by protein phosphatase 5. Proc Natl Acad Sci USA. PMID 14734805
- Chini CC et al. (2003) Human claspin is required for replication checkpoint control. J Biol Chem. PMID 12766152
- Riballo E et al. (2004) A pathway of double-strand break rejoining dependent upon ATM, Artemis, and proteins locating to gamma-H2AX foci. Mol Cell. PMID 15574327
- Marini F et al. (2006) DNA nucleotide excision repair-dependent signaling to checkpoint activation. Proc Natl Acad Sci U S A. PMID 17088560
- Zhao L et al. (2003) Cyclin G1 has growth inhibitory activity linked to the ARF-Mdm2-p53 and pRb tumor suppressor pathways. Mol Cancer Res. PMID 12556559
- Koida N et al. (2008) Inhibitory role of Plk1 in the regulation of p73-dependent apoptosis through physical interaction and phosphorylation. J Biol Chem. PMID 18174154
- Brown KD et al. (1997) The ataxia-telangiectasia gene product, a constitutively expressed nuclear protein that is not up-regulated following genome damage. Proc Natl Acad Sci USA. PMID 9050866
- Bao S et al. (2001) ATR/ATM-mediated phosphorylation of human Rad17 is required for genotoxic stress responses. Nature. PMID 11418864
- Haince JF et al. (2008) PARP1-dependent kinetics of recruitment of MRE11 and NBS1 proteins to multiple DNA damage sites. J Biol Chem. PMID 18025084
- Warmerdam DO et al. (2010) Dealing with DNA damage: relationships between checkpoint and repair pathways. Mutat Res. PMID 20006736
- Kilili GK et al. (2010) Mammalian Ste20-like kinase (Mst2) indirectly supports Raf-1/ERK pathway activity via maintenance of protein phosphatase-2A catalytic subunit levels and consequent suppression of inhibitory Raf-1 phosphorylation. J Biol Chem. PMID 20212043
- Zou H et al. (1997) Apaf-1, a human protein homologous to C. elegans CED-4, participates in cytochrome c-dependent activation of caspase-3. Cell. PMID 9267021
- Saleh A et al. (1999) Cytochrome c and dATP-mediated oligomerization of Apaf-1 is a prerequisite for procaspase-9 activation. JBC. PMID 10364241
- Lamb, P et al. (1986) Characterization of the human p53 gene. Mol Cell Biol. PMID 2946935
- Garcia-Higuera I et al. (2001) Interaction of the Fanconi anemia proteins and BRCA1 in a common pathway. Mol Cell. PMID 11239454
- Moshous D et al. (2001) Artemis, a novel DNA double-strand break repair/V(D)J recombination protein, is mutated in human severe combined immune deficiency. Cell. PMID 11336668
- Jeffers LJ et al. (2008) Distinct BRCT domains in Mcph1/Brit1 mediate ionizing radiation-induced focus formation and centrosomal localization. Oncogene. PMID 17599047
- Matallanas D et al. (2007) RASSF1A elicits apoptosis through an MST2 pathway directing proapoptotic transcription by the p73 tumor suppressor protein. Mol Cell. PMID 17889669
- Ziółkowska-Suchanek I et al. (2013) The MRN protein complex genes: MRE11 and RAD50 and susceptibility to head and neck cancers. Mol Cancer. PMID 24079363
- Jackson AP et al. (2002) Identification of microcephalin, a protein implicated in determining the size of the human brain. Am J Hum Genet. PMID 12046007
- Franchitto A et al. (2002) Bloom's syndrome protein is required for correct relocalization of RAD50/MRE11/NBS1 complex after replication fork arrest. J Cell Biol. PMID 11916980
- Friedman JR et al. (1996) KAP-1, a novel corepressor for the highly conserved KRAB repression domain. Genes Dev. PMID 8769649
- Kaneko H et al. (1997) BLM (the causative gene of Bloom syndrome) protein translocation into the nucleus by a nuclear localization signal. Biochem Biophys Res Commun. PMID 9388480
- Zhang X et al. (2004) Artemis is a phosphorylation target of ATM and ATR and is involved in the G2/M DNA damage checkpoint response. Mol Cell Biol. PMID 15456891
- Platzer M et al. (1997) Ataxia-telangiectasia locus: sequence analysis of 184 kb of human genomic DNA containing the entire ATM gene. Genome Res. PMID 9199932
- Yuan J et al. (2010) Focus on histone variant H2AX: to be or not to be. FEBS Lett. PMID 20493860
- Brady ME et al. (1999) Tip60 is a nuclear hormone receptor coactivator. J Biol Chem. PMID 10364196
- Rhéaume E et al. (1997) The large subunit of replication factor C is a substrate for caspase-3 in vitro and is cleaved by a caspase-3-like protease during Fas-mediated apoptosis. EMBO J. PMID 9351817
- Matsuoka S et al. (1998) Linkage of ATM to cell cycle regulation by the Chk2 protein kinase. Science. PMID 9836640
- Zinkel SS et al. (2005) A role for proapoptotic BID in the DNA-damage response. Cell. PMID 16122425
- Smits VA et al. (2006) Rapid PIKK-dependent release of Chk1 from chromatin promotes the DNA-damage checkpoint response. Curr Biol. PMID 16360315
- Banin S et al. (1998) nhanced phosphorylation of p53 by ATM in response to DNA damage. Science. PMID 9733514
- Gerlitz G (2010) HMGNs, DNA repair and cancer. Biochim Biophys Acta. PMID 20004154
- Futreal PA et al. (1994) BRCA1 mutations in primary breast and ovarian carcinomas. Science. PMID 7939630
- Sigurdsson S et al. (2002) Homologous DNA pairing by human recombination factors Rad51 and Rad54. J Biol Chem. PMID 12205100
- De Laurenzi V et al. (1998) Two new p73 splice variants, gamma and delta, with different transcriptional activity. J Exp Med. PMID 9802988
- Chan EH et al. (2005) The Ste20-like kinase Mst2 activates the human large tumor suppressor kinase Lats1. Oncogene. PMID 15688006
- Moldoveanu T et al. (2006) The X-ray structure of a BAK homodimer reveals an inhibitory zinc binding site. Mol Cell. PMID 17157251
- Fang S et al. (2000) Mdm2 is a RING finger-dependent ubiquitin protein ligase for itself and p53. J Biol Chem. PMID 10722742
- Ye H et al. (2002) Distinct molecular mechanism for initiating TRAF6 signalling. Nature. PMID 12140561
- Sumara I et al. (2000) Characterization of vertebrate cohesin complexes and their regulation in prophase. J Cell Biol. PMID 11076961
- Rotman G et al. (1998) ATM: from gene to function. Hum Mol Genet. PMID 9735376
- Eymin B et al. (2001) Human ARF binds E2F1 and inhibits its transcriptional activity. Oncogene. PMID 11314038
- Poinsignon C et al. (2004) Phosphorylation of Artemis following irradiation-induced DNA damage. Eur J Immunol. PMID 15468306
- Singh N et al. (2012) Dual recognition of phosphoserine and phosphotyrosine in histone variant H2A.X by DNA damage response protein MCPH1. PNAS. PMID 22908299
- Allard S et al. (1999) NuA4, an essential transcription adaptor/histone H4 acetyltransferase complex containing Esa1p and the ATM-related cofactor Tra1p. EMBO J. PMID 10487762
- Floquet C et al. (2011) Rescue of non-sense mutated p53 tumor suppressor gene by aminoglycosides. Nucleic Acids Res. PMID 21149266
- Dantzer F et al. (1998) Functional association of poly(ADP-ribose) polymerase with DNA polymerase alpha-primase complex: a link between DNA strand break detection and DNA replication. Nucleic Acids Res. PMID 9518481
- Smits VA et al. (2010) Mechanisms of ATR-mediated checkpoint signalling. Front Biosci (Landmark Ed). PMID 20515729
- Branzei D et al. (2008) Regulation of DNA repair throughout the cell cycle. Nat Rev Mol Cell Biol. PMID 18285803
- Rappold I et al. (2001) Tumor suppressor p53 binding protein 1 (53BP1) is involved in DNA damage-signaling pathways. J Cell Biol. PMID 11331310
- Chen D et al. (2005) ARF-BP1/Mule is a critical mediator of the ARF tumor suppressor. Cell. PMID 15989956
- Lykke-Andersen J et al. (2000) Human Upf proteins target an mRNA for nonsense-mediated decay when bound downstream of a termination codon. Cell. PMID 11163187
- Stevens C et al. (2003) Chk2 activates E2F-1 in response to DNA damage. Nat Cell Biol. PMID 12717439
- Hao Y et al. (2008) Tumor suppressor LATS1 is a negative regulator of oncogene YAP. J Biol Chem. PMID 18158288
- Krum SA et al. (2010) BRCA1 Forms a Functional Complex with γ-H2AX as a Late Response to Genotoxic Stress. J Nucleic Acids. PMID 20936109
- Tomimatsu N et al. (2009) Distinct roles of ATR and DNA-PKcs in triggering DNA damage responses in ATM-deficient cells. EMBO Rep. PMID 19444312
- Van der Schans GP et al. (1983) DNA strand break and rejoining in cultured human fibroblasts exposed to fast neutrons or gamma rays. Int J Radiat Biol Relat Stud Phys Chem Med. PMID 6602790
- Wang H et al. (2009) Human RIF1 encodes an anti-apoptotic factor required for DNA repair. Carcinogenesis. PMID 19483192
- Qiu J et al. (1999) Human exonuclease 1 functionally complements its yeast homologues in DNA recombination, RNA primer removal, and mutation avoidance. J Biol Chem. PMID 10364235
- de Lange T (2005) Shelterin: the protein complex that shapes and safeguards human telomeres. Genes Dev. PMID 16166375
- Wei MC et al. (2000) tBID, a membrane-targeted death ligand, oligomerizes BAK to release cytochrome c. Genes Dev. PMID 10950869
- Freie BW et al. (2004) A role for the Fanconi anemia C protein in maintaining the DNA damage-induced G2 checkpoint. J Biol Chem. PMID 15377654
- Baskaran R et al. (1997) Ataxia telangiectasia mutant protein activates c-Abl tyrosine kinase in response to ionizing radiation. Nature. PMID 9168116
- Guo C et al. (2011) The tumor suppressor RASSF1A prevents dephosphorylation of the mammalian STE20-like kinases MST1 and MST2. J Biol Chem. PMID 21199877
- Lalioti V et al. (2010) Cdk5, the multifunctional surveyor. Cell Cycle. PMID 20061803
- Sabatel H et al. (2011) Importance of PIKKs in NF-κB activation by genotoxic stress. Biochem Pharmacol. PMID 21872579
- Ahn J et al. (2004) The Chk2 protein kinase. DNA Repair (Amst). PMID 15279791
- Yuan ZM et al. (1997) Inhibition of phosphatidylinositol 3-kinase by c-Abl in the genotoxic stress response. J Biol Chem. PMID 9295282
- Paull TT et al. (1998) The 3' to 5' exonuclease activity of Mre 11 facilitates repair of DNA double-strand breaks. Mol Cell. PMID 9651580
- Tian B et al. (2009) Phosphorylation of ATM by Cdk5 mediates DNA damage signalling and regulates neuronal death. Nat Cell Biol. PMID 19151707
- Sage JM et al. (2010) Discovery of a novel function for human Rad51: maintenance of the mitochondrial genome. J Biol Chem. PMID 20413593
- Chittenden T et al. (1995) A conserved domain in Bak, distinct from BH1 and BH2, mediates cell death and protein binding functions. EMBO J. PMID 8521816
- Chen BP et al. (2007) Ataxia telangiectasia mutated (ATM) is essential for DNA-PKcs phosphorylations at the Thr-2609 cluster upon DNA double strand break. J Biol Chem. PMID 17189255
- Cotta-Ramusino C et al. (2011) A DNA damage response screen identifies RHINO, a 9-1-1 and TopBP1 interacting protein required for ATR signaling. Science. PMID 21659603
- Lee JS et al. (2000) hCds1-mediated phosphorylation of BRCA1 regulates the DNA damage response. Nature. PMID 10724175
- Nechushtan A et al. (1999) Conformation of the Bax C-terminus regulates subcellular location and cell death. EMBO J. PMID 10228148
- Singleton MR et al. (2002) Structure of the single-strand annealing domain of human RAD52 protein. Proc Natl Acad Sci U S A. PMID 12370410
- Kurumizaka H et al. (1999) Human Rad51 amino acid residues required for Rad52 binding. J Mol Biol. PMID 10448035
- Knauf U et al. (1996) Repression of human heat shock factor 1 activity at control temperature by phosphorylation. Genes Dev. PMID 8946918
- LeMotte PK et al. (1984) DNA damage induced in human diploid cells by decay of incorporated radionuclides. Cancer Res. PMID 6704953
- Nielsen FC et al. (2004) Characterization of human exonuclease 1 in complex with mismatch repair proteins, subcellular localization and association with PCNA. Oncogene. PMID 14676842
- Bahassi EM et al. (2008) The checkpoint kinases Chk1 and Chk2 regulate the functional associations between hBRCA2 and Rad51 in response to DNA damage. Oncogene. PMID 18317453
- Kastan MB et al. (2000) The many substrates and functions of ATM. Nat Rev Mol Cell Biol. PMID 11252893
- Vermeulen K et al. (2003) The cell cycle: a review of regulation, deregulation and therapeutic targets in cancer. Cell Prolif. PMID 12814430
- Poltoratsky VP et al. (1995) Human DNA-activated protein kinase (DNA-PK) is homologous to phosphatidylinositol kinases. J Immunol. PMID 7594449
- Zhang L et al. (2009) Efficient activation of p53 pathway in A549 cells exposed to L2, a novel compound targeting p53-MDM2 interaction. Anticancer Drugs. PMID 19579266
- Chen MS et al. (2003) Chk1 kinase negatively regulates mitotic function of Cdc25A phosphatase through 14-3-3 binding. Mol Cell Biol. PMID 14559997
- Kitagawa M et al. (1995) Phosphorylation of E2F-1 by cyclin A-cdk2. Oncogene. PMID 7838523
- White DE et al. (2006) KAP1, a novel substrate for PIKK family members, colocalizes with numerous damage response factors at DNA lesions. Cancer Res. PMID 17178852